Chorismate biosynthesis in Actinomadura rubrisoli

Class: Metabolic intermediate biosynthesis. Proteins placed by automatic annotation (unreviewed entries).

Sub-pathway: chorismate from D-erythrose 4-phosphate and phosphoenolpyruvate
Step 1 of 7: 3-deoxy-7-phosphoheptulonate synthase (EC 2.5.1.54). Genes: E1298_19755 (A0A4R5BL60)
  D-erythrose 4-phosphate + phosphoenolpyruvate + H2O = 7-phospho-2-dehydro-3-deoxy-D-arabino-heptonate + phosphate [RHEA:14717]
Step 2 of 7: 3-dehydroquinate synthase (EC 4.2.3.4). Genes: aroB (E1298_14015, A0A4R5BRF1)
  7-phospho-2-dehydro-3-deoxy-D-arabino-heptonate = 3-dehydroquinate + phosphate [RHEA:21968]
Step 3 of 7: 3-dehydroquinate dehydratase (EC 4.2.1.10). Genes: aroQ (E1298_24810, A0A4R5BC27), aroQ (E1298_14020, A0A4R5BRG5)
  3-dehydroquinate = 3-dehydroshikimate + H2O [RHEA:21096]
Step 4 of 7: shikimate dehydrogenase (NADP(+)) (EC 1.1.1.25). Genes: aroE (E1298_15680, A0A4R5BQP8)
  shikimate + NADP(+) = 3-dehydroshikimate + NADPH + H(+) [RHEA:17737]
Step 5 of 7: shikimate kinase (EC 2.7.1.71). Genes: aroK (E1298_14010, A0A4V2YXI1)
  shikimate + ATP = 3-phosphoshikimate + ADP + H(+) [RHEA:13121]
Step 6 of 7: 3-phosphoshikimate 1-carboxyvinyltransferase (EC 2.5.1.19). Genes: aroA (E1298_19530, A0A4R5BI41)
  3-phosphoshikimate + phosphoenolpyruvate = 5-O-(1-carboxyvinyl)-3-phosphoshikimate + phosphate [RHEA:21256]
Step 7 of 7: chorismate synthase (EC 4.2.3.5). Genes: aroC (E1298_14005, A0A4R5BV37)
  5-O-(1-carboxyvinyl)-3-phosphoshikimate = chorismate + phosphate [RHEA:21020]
